serotonin and melatonin biosynthesis in Hypericibacter adhaerens
Subsystem of Hypericibacter-adhaerens (paromita98/RECONSTRUCTION-OF-GENOME-SCALE-METABOLIC-MODEL), a genome-scale metabolic model of Hypericibacter adhaerens. It holds 4 reactions and 1 gene.

1. L-tyrosine carboxy-lyase (tyramine-forming), EC 4.1.1.28, 4.1.1.25
   H+ + L-Tyrosine -> CO2 + Tyramine  (cytosol)

2. 3,4-Dihydroxy-L-phenylalanine carboxy-lyase, EC 4.1.1.28, 4.1.1.25
   H+ + L-Dopa -> CO2 + Dopamine  (cytosol)

3. S-Adenosyl-L-homocysteine:N-acetylserotonin O-methyltransferase, EC 2.1.1.4
   S-Adenosyl-L-methionine + N-Acetylserotonin <-> H+ + S-Adenosyl-homocysteine + Melatonin  (cytosol)
   Genes: NZ_CP042582_1_588525_587362

4. S-Adenosyl-L-methionine:N-acetylserotonin O-methyltransferase, EC 2.1.1.4
   S-Adenosyl-L-methionine + 5-Hydroxyindoleacetate <-> H+ + S-Adenosyl-homocysteine + 5-Methoxyindoleacetate  (cytosol)
   Genes: NZ_CP042582_1_588525_587362